A KEGG organism pathway
Organism: Myxococcus fulvus (Prokaryotes > Bacteria > Myxococcota > Myxococcus)
Projected from a reference pathway through KEGG orthologs, so not all of it need apply to this organism.

Reactions
OPC8-CoA => trans-2-Enoyl-OPC8-CoA. OPC8-CoA + FAD <=> trans-2-Enoyl-OPC8-CoA + FADH2 (R07888, EC 1.3.3.6). Catalysed by acyl-CoA oxidase: MFUL124B02_37155, MFUL124B02_06975.
3-Oxo-OPC8-CoA => OPC6-CoA. OPC6-CoA + Acetyl-CoA <=> CoA + 3-Oxo-OPC8-CoA (R07891, EC 2.3.1.16). Catalysed by acetyl-CoA acyltransferase: MFUL124B02_30690, fadI (MFUL124B02_31805).
OPC6-CoA => trans-2-Enoyl-OPC6-CoA. OPC6-CoA + FAD <=> trans-2-Enoyl-OPC6-CoA + FADH2 (R07892, EC 1.3.3.6). Catalysed by acyl-CoA oxidase: MFUL124B02_37155, MFUL124B02_06975.
3-Oxo-OPC6-CoA => OPC4-CoA. OPC4-CoA + Acetyl-CoA <=> CoA + 3-Oxo-OPC6-CoA (R07895, EC 2.3.1.16). Catalysed by acetyl-CoA acyltransferase: MFUL124B02_30690, fadI.
OPC4-CoA => trans-2-Enoyl-OPC4-CoA. OPC4-CoA + FAD <=> trans-2-Enoyl-OPC4-CoA + FADH2 (R07896, EC 1.3.3.6). Catalysed by acyl-CoA oxidase: MFUL124B02_37155, MFUL124B02_06975.
3-Oxo-OPC4-CoA => (+)-7-Isojasmonic acid CoA. (+)-7-Isojasmonic acid CoA + Acetyl-CoA <=> CoA + 3-Oxo-OPC4-CoA (R07899, EC 2.3.1.16). Catalysed by acetyl-CoA acyltransferase: MFUL124B02_30690, fadI.

Name of this pathway: alpha-Linolenic acid metabolism - Myxococcus fulvus
KEGG pathway mfb00592
Class: Metabolism > Lipid metabolism
